Aromatic amino acid biosynthesis in Staphylococcus aureus sub aureus N315

Genome GCF_000009645.1 (Bacilli); 17 of 23 orthologous groups present.

- AroGA, 3-deoxy-D-arabino-heptulosonate 7-phosphate (DAHP) synthase (COG2876; EC 2.5.1.54): SA_RS08790 (WP_000066378.1, 363 aa)
- AroB, 3-dehydroquinate synthetase (COG0337; EC 4.2.3.4): SA_RS07345 (WP_000776312.1, 354 aa)
- AroD, 3-dehydroquinate dehydratase (COG0710; EC 4.2.1.10): SA_RS04310 (WP_000150011.1, 238 aa)
- AroE, Shikimate 5-dehydrogenase (COG0169; EC 1.1.1.25): SA_RS08035 (WP_000666757.1, 268 aa)
- AroK, Shikimate kinase (COG0703; EC 2.7.1.71): SA_RS07740 (WP_001015120.1, 174 aa)
- AroA, 5-enolpyruvylshikimate-3-phosphate synthase (COG0128; EC 2.5.1.19): SA_RS07340 (WP_000253231.1, 432 aa)
- AroC, Chorismate synthase (COG0082; EC 4.2.3.5): SA_RS07350 (WP_001269921.1, 388 aa)
- PheA, Chorismate mutase (COG1605; EC 5.4.99.5): SA_RS08790 (WP_000066378.1, 363 aa)
- PheA2, Prephenate dehydratase (COG0077; EC 4.2.1.51): SA_RS09935 (WP_001177828.1, 264 aa)
- TyrA, Prephenate dehydrogenase (COG0287; EC 1.3.1.12): SA_RS06810 (WP_000214278.1, 363 aa)
- TrpE, Anthranilate/para-aminobenzoate synthases component I (COG0147): SA_RS03810 (WP_001217791.1, 383 aa), SA_RS06820 (WP_000350970.1, 468 aa)
- PabA, Anthranilate/para-aminobenzoate synthase component II (glutamine amidotransferase) (COG0512): SA_RS03805 (WP_000604514.1, 197 aa), SA_RS06825 (WP_000604816.1, 188 aa)
- TrpD, Anthranilate phosphoribosyltransferase glycosyltransferase domain (COG0547; EC 2.4.2.18): SA_RS06830 (WP_000173833.1, 332 aa)
- TrpF, Phosphoribosylanthranilate isomerase (COG0135; EC 5.3.1.24): SA_RS06840 (WP_000768192.1, 210 aa)
- TrpC, Indole-3-glycerol phosphate synthase (COG0134; EC 4.1.1.48): SA_RS06835 (WP_000153613.1, 260 aa)
- TrpA, Tryptophan synthase alpha chain (COG0159; EC 4.2.1.20): SA_RS06850 (WP_000163628.1, 242 aa)
- TrpB, Tryptophan synthase beta chain (COG0133; EC 4.2.1.20): SA_RS06845 (WP_001041351.1, 404 aa)
Not found in this genome: AroG1 (COG0722), AroG2 (COG3200), AroQ (COG0757), AroK2 (COG1685), AroH (COG4401), TrpB2 (COG1350)
